MapMan bin: Nucleotide metabolism > purines > salvage pathway > adenine phosphoribosyltransferase
Species: Avicennia marina
Database: MapMan bin assignment (PLAZA 5.0)
Identifier: 6.1.3.1
Parent bin: Nucleotide metabolism > purines > salvage pathway

Genes assigned to this bin (6):
MSTRG.11146, MSTRG.1939, MSTRG.22225, MSTRG.22751, MSTRG.24370, MSTRG.4704
